MapMan bin: RNA processing > organelle machinery > RNA modification > C-to-U RNA editing > PPR-type RNA editing factor activities > RNA editing factor (MEF18)
Species: Spirodela polyrhiza
Database: MapMan bin assignment (PLAZA 5.0)
Identifier: 16.11.3.3.4.13
Parent bin: RNA processing > organelle machinery > RNA modification > C-to-U RNA editing > PPR-type RNA editing factor activities

Genes assigned to this bin (1):
- Spipo3G0052400
